Organism: Brucella oryzae. Proteins placed by automatic annotation (unreviewed entries).

Other members. Genes: acpP (C3731_05605, A0A2S7J2N8), C3731_02155 (A0A2S7J599)

Pathway: KDO(2)-lipid A biosynthesis (glycolipid biosynthesis) in Brucella oryzae.
